Organism: Cenchrus purpureus
Source: MapMan bin assignment (PLAZA 5.0)

Genes assigned to this bin (5):
GWHGAORA012493, GWHGAORA012531, GWHGAORA023534, GWHGAORA036215, GWHGAORA049721

MapMan bin: Lipid metabolism > lipid degradation > glycerol metabolism > glycerol-3-phosphatase
Identifier: 5.7.4.1
Parent bin: Lipid metabolism > lipid degradation > glycerol metabolism
